Organism: Ovis aries

Ligands in cell-cell communication lists:
- MDK: listed by ConnectomeDB2025; inferred from the human pair; PMID 18851943

Receptor: TSPAN1